Coenzyme metabolism > molybdenum cofactor biosynthesis > molybdopterin biosynthesis
Populus trichocarpa, MapMan bin assignment (PLAZA 5.0)

Identifier: 7.1.2
Parent bin: Coenzyme metabolism > molybdenum cofactor biosynthesis
Child terms with annotated genes: Coenzyme metabolism > molybdenum cofactor biosynthesis > molybdopterin biosynthesis > sulphurylase (CNX5) (1); Coenzyme metabolism > molybdenum cofactor biosynthesis > molybdopterin biosynthesis > molybdopterin synthase complex (2)

Coenzyme metabolism > molybdenum cofactor biosynthesis > molybdopterin biosynthesis > sulphurylase (CNX5) (1):
LOC7470804

Coenzyme metabolism > molybdenum cofactor biosynthesis > molybdopterin biosynthesis > molybdopterin synthase complex (2):
LOC112323230, LOC7480103
